Polypeptide chain elongation in Trichogramma brassicae

Class: Protein biosynthesis. Proteins placed by automatic annotation (unreviewed entries).

Other members. Genes: TBRA_LOCUS3549 (A0A6H5I9E7)
